Novobiocin biosynthesis in Candida dubliniensis (strain CD36 / ATCC MYA-646 / CBS 7987 / NCPF 3949 / NRRL Y-17841)
Subsystem of Path2Models BMID000000140230, a genome-scale metabolic model of Candida dubliniensis (strain CD36 / ATCC MYA-646 / CBS 7987 / NCPF 3949 / NRRL Y-17841). It holds 2 reactions and 8 genes.
The model assigns no subsystems; reactions are grouped by the KEGG pathway of their KEGG reaction, so a group may be only a fragment of its pathway. Arrows are two-way because the pipeline did not curate directions.

1. L-tyrosine:2-oxoglutarate aminotransferase (MNXR32524_i), EC 2.6.1.1, 2.6.1.5, 2.6.1.57, 2.6.1.9
   2-oxoglutarate + L-tyrosine zwitterion <=> 3-(4-hydroxyphenyl)pyruvate + L-glutamate  (intracellular)
   Genes: ARO8 [CD36_15310] or AAT1 [CD36_19740] or AAT21 [CD36_33240] or AAT22 [CD36_41200] or HIS5 [CD36_40700] or ARO9 [CD36_45160]
   KEGG R00734

2. Prephenate:NAD+ oxidoreductase(decarboxylating) (MNXR4402_i), EC 1.3.1.12, 1.3.1.43, 1.3.1.52
   prephenate + NAD(+) <=> NADH(2-) + CO(2) + 3-(4-hydroxyphenyl)pyruvate  (intracellular)
   Genes: TYR1 [CD36_41770] or CD36_82030
   KEGG R01728

Genes: ARO8, AAT1, AAT21, AAT22, HIS5, ARO9, TYR1, CD36_82030